Glycolysis in Salinirubellus salinus ZS-35-S2

Genome GCF_025231485.1 (Euryarchaeota); 10 of 18 orthologous groups present.

- Pgi, Glucose-6-phosphate isomerase (COG0166; EC 5.3.1.9): N0B31_RS12475 (WP_260591959.1, 430 aa)
- OxdD, Oxalate decarboxylase/archaeal phosphoglucose isomerase (COG2140; EC 5.3.1.9): N0B31_RS20070 (WP_260593422.1, 147 aa)
- RbsK, 6-phosphofructokinase, ribokinase family (COG0524; EC 2.7.1.11): N0B31_RS11685 (WP_260591807.1, 283 aa), N0B31_RS16565 (WP_260592732.1, 312 aa), N0B31_RS19400 (WP_260593269.1, 320 aa)
- FbaB, Fructose bisphosphate aldolase, class IA (COG1830; EC 4.1.2.13): N0B31_RS02060 (WP_260594128.1, 264 aa), N0B31_RS03645 (WP_260594483.1, 264 aa)
- TpiA, Triosephosphate isomerase (COG0149; EC 5.3.1.1): N0B31_RS05485 (WP_260594847.1, 214 aa)
- GapA, Glyceraldehyde-3-phosphate dehydrogenase (COG0057; EC 1.2.1.12): N0B31_RS18960 (WP_260593179.1, 339 aa)
- Pgk, 3-phosphoglycerate kinase (COG0126; EC 2.7.2.3): N0B31_RS07210 (WP_260595192.1, 395 aa)
- GpmI, Phosphoglycerate mutase, BPG-independent (COG0696; EC 5.4.2.12): N0B31_RS03910 (WP_260594533.1, 507 aa)
- Eno, Enolase (COG0148; EC 4.2.1.11): N0B31_RS06115 (WP_260594969.1, 400 aa)
- PykF, Pyruvate kinase (COG0469; EC 2.7.1.40): N0B31_RS03415 (WP_260594435.1, 578 aa)
Not found in this genome: Glk (COG0837), Hxk (COG5026), PfkA (COG0205), Pfk2 (COG4809), Fba (COG0191), Fba1 (COG3588), GpmA (COG0588), ApgM (COG3635)
